Glycogen biosynthesis in Pontibacter qinzhouensis

Class: Glycan biosynthesis. Proteins placed by automatic annotation (unreviewed entries).

Other members. Genes: glgB (FVR03_21965, A0A5C8IYY5)
